# vegfb
Organism: Xenopus tropicalis

Receptors in cell-cell communication lists:
- kdrl: listed by ConnectomeDB2025; inferred from the human pair; PMID 9751730
- nrp1: listed by ConnectomeDB2025; inferred from the human pair; PMID 10409677